A KEGG organism pathway
Organism: Tunturiibacter psychrotolerans (Prokaryotes > Bacteria > Acidobacteriota > Tunturiibacter)
Genes are placed on KEGG's reference pathway by orthology. The organism may not use every step.
Only part of this genome's gene assignments is listed here.

[Interactions and regulation (reference wiring, genes placed by orthology)]
bla inhibits beta-Lactam antibiotics.
beta-Lactam antibiotics inhibits RBB77_07980 [mrcA], mrdA and the complex of RBB77_12900 [acrA] + RBB77_05235 [tolC] group (RBB77_05235 [tolC], RBB77_13245 [tolC], RBB77_21725 [tolC], RBB77_01250 [oprM], RBB77_05470 [oprM]).

[Genes]
RBB77_12900: efflux RND transporter periplasmic adaptor subunit [K03585]
RBB77_07980: PBP1A family penicillin-binding protein [K05366; EC 2.4.99.28, 3.4.16.4]
mrdA (RBB77_07730): penicillin-binding protein 2 [K05515; EC 3.4.16.4]
RBB77_05235: TolC family protein [K12340]
RBB77_13245: TolC family protein [K12340]
RBB77_21725: TolC family protein [K12340]
bla (RBB77_11160): metallo-beta-lactamase class B [K17837; EC 3.5.2.6]
RBB77_01250: efflux transporter outer membrane subunit [K18139]
RBB77_05470: efflux transporter outer membrane subunit [K18139]

The pathway described above: beta-Lactam resistance - Tunturiibacter psychrotolerans
KEGG pathway tpsc01501
Class: Human Diseases > Drug resistance: antimicrobial

The beta-lactam antibiotics are the most widely used group of antibiotics, which exert their effect by interfering with the structural crosslinking of peptidoglycans in bacterial cell walls. Over the past decades, a rapid increase in the number of beta-lactam-resistant clinical isolates is observed. Bacterial resistance to beta-lactam antibiotics can be achieved by any of the following strategies: producing inactivating enzymes called beta-lactamases, altering the beta-lactam targets of penicillin-binding proteins (PBPs), reducing transport of beta-lactams into the periplasmic space via changes in porins, and using the mechanisms for exclusion of beta-lactams by way of efflux pumps. Resistance may result from intrinsic properties of organisms, through gene mutations, and through plasmid- and transposon-specified genes.
